Asparagine biosynthesis in Abyssalbus ytuae MT3330

Genome GCF_022807975.1 (Bacteroidota); 1 of 2 orthologous groups present.

- AsnB, Asparagine synthetase B (glutamine-hydrolyzing) (COG0367; EC 6.3.5.4): MQE35_RS08995 (WP_255846033.1, 595 aa), MQE35_RS12390 (WP_255841734.1, 556 aa)
  L-aspartate + L-glutamine + ATP + H2O = L-asparagine + L-glutamate + AMP + diphosphate + H(+)
Not found in this genome: AsnA (COG2502)
